Campylobacter lari S3:26
========================

Carbohydrate-active enzymes of this genome, by CAZy family (locus or protein name [GenBank protein]).
Taxonomy ID: 201
Lineage: cellular organisms; Bacteria; Pseudomonadati; Campylobacterota; Epsilonproteobacteria; Campylobacterales; Campylobacteraceae; Campylobacter
Glycoside Hydrolases (GH) in 4 proteins; GlycosylTransferases (GT) in 28 proteins; Carbohydrate Esterases (CE) in 1 proteins; Carbohydrate-Binding Modules (CBM) in 1 proteins

GH23 (1): UPTC5083_00732 (SlT) [XMD88287.1]
GH23+CBM50 (1): UPTC5083_00654 (MltD) [XMD88209.1]
GHnc (2): UPTC5083_00056 [XMD87648.1]; UPTC5083_00017 [XMD87610.1]
GT2 (5): UPTC5083_00299 [XMD87886.1]; UPTC5083_01214 [XMD88763.1]; UPTC5083_00301 [XMD87888.1]; UPTC5083_01207 (WaaV) [XMD88756.1]; UPTC5083_00304 [XMD87891.1]
GT2+GT2 (1): UPTC5083_01215 [XMD88764.1]
GT2+GTnc (1): UPTC5083_00302 [XMD87889.1]
GT4 (4): UPTC5083_01224 (PglA) [XMD88773.1]; UPTC5083_01222 (PglJ) [XMD88771.1]; UPTC5083_00303 [XMD87890.1]; UPTC5083_01221 (PglH) [XMD88770.1]
GT9 (2): UPTC5083_01217 (WaaC) [XMD88766.1]; UPTC5083_01206 (WaaF) [XMD88755.1]
GT19 (1): UPTC5083_01330 (LpxB) [XMD88875.1]
GT25 (1): UPTC5083_01208 [XMD88757.1]
GT28 (1): UPTC5083_00763 (MurG) [XMD88317.1]
GT30 (1): UPTC5083_00970 (KdtA) [XMD88520.1]
GT32 (1): UPTC5083_01213 [XMD88762.1]
GT42 (1): UPTC5083_01212 [XMD88761.1]
GT51 (2): UPTC5083_01466 (PbpB) [XMD88996.1]; UPTC5083_01046 (PbpA) [XMD88596.1]
GT66 (1): UPTC5083_01223 (PglB) [XMD88772.1]
GT107+GT107 (1): UPTC5083_00305 (KpsC) [XMD87892.1]
GT119 (2): UPTC5083_00606 (RodA) [XMD88161.1]; UPTC5083_00587 (FtsW) [XMD88146.1]
GTnc (2): UPTC5083_01284 (PseG) [XMD88829.1]; UPTC5083_00298 [XMD87885.1]
CE11 (1): UPTC5083_00217 (LpxC) [XMD87806.1]